A KEGG organism pathway
Organism: Psychroflexus sp. ALD_RP9 (Prokaryotes > Bacteria > Bacteroidota > Psychroflexus)
The steps and any description are KEGG's general ones. This genome's genes are matched to them by orthology.
Only part of this genome's gene assignments is listed here.

## Genes
- xth (IMZ30_04860): exodeoxyribonuclease III [K01142; EC 3.1.11.2]
- IMZ30_06260: DNA-3-methyladenine glycosylase I [K01246; EC 3.2.2.20]
- ligA (IMZ30_01600): NAD-dependent DNA ligase LigA [K01972; EC 6.5.1.2]
- polA (IMZ30_03830): DNA polymerase I [K02335; EC 2.7.7.7]
- mutY (IMZ30_05700): A/G-specific adenine glycosylase [K03575; EC 3.2.2.31]
- ung (IMZ30_00630): uracil-DNA glycosylase [K03648; EC 3.2.2.27]
- IMZ30_05790: DNA-3-methyladenine glycosylase [K03652; EC 3.2.2.21]
- recJ (IMZ30_03880): single-stranded-DNA-specific exonuclease [K07462; EC 3.1.-.-]
- IMZ30_11225: endonuclease III [K10773; EC 3.2.2.-, 4.2.99.18]

This pathway is Base excision repair - Psychroflexus sp. ALD_RP9.
KEGG pathway psyd03410
Class: Genetic Information Processing > Replication and repair
